Protein homeostasis > ubiquitin-proteasome system > 26S proteasome > 19S regulatory particle > non-ATPase components > regulatory component RPN3
Oryza sativa ssp. indica, MapMan bin assignment (PLAZA 5.0)

Identifier: 19.2.5.2.2.3
Parent bin: Protein homeostasis > ubiquitin-proteasome system > 26S proteasome > 19S regulatory particle > non-ATPase components

Genes assigned to this bin (2):
- OsR498G0816584000.01
- OsR498G0917887000.01
